Organism: Caenibius tardaugens NBRC 16725. Proteins placed by automatic annotation (unreviewed entries).

Sub-pathway: L-valine from pyruvate
Step 1 of 4: acetolactate synthase (EC 2.2.1.6). Genes: ilvH (NT2_06_03140, U2ZWY9), ilvI (NT2_06_03130, U3A556)
  2 pyruvate + H(+) = (2S)-2-acetolactate + CO2 [RHEA:25249]
Step 2 of 4: ketol-acid reductoisomerase (NADP(+)) (EC 1.1.1.86); ketol-acid reductoisomerase [NAD(P)(+)] (EC 1.1.1.383). Genes: ilvC (NT2_06_03150, U2YMC9)
  (2R)-2,3-dihydroxy-3-methylbutanoate + NADP(+) = (2S)-2-acetolactate + NADPH + H(+) [RHEA:22068]
  (2R,3R)-2,3-dihydroxy-3-methylpentanoate + NADP(+) = (S)-2-ethyl-2-hydroxy-3-oxobutanoate + NADPH + H(+) [RHEA:13493]
Step 3 of 4: dihydroxy-acid dehydratase (EC 4.2.1.9). Genes: ilvD (NT2_02_00830, U2YI79)
  (2R)-2,3-dihydroxy-3-methylbutanoate = 3-methyl-2-oxobutanoate + H2O [RHEA:24809]
  (2R,3R)-2,3-dihydroxy-3-methylpentanoate = (S)-3-methyl-2-oxopentanoate + H2O [RHEA:27694]
Step 4 of 4: branched-chain-amino-acid transaminase (EC 2.6.1.42). Genes: ilvE (NT2_02_03410, U2ZSB4)
  L-isoleucine + 2-oxoglutarate = (S)-3-methyl-2-oxopentanoate + L-glutamate [RHEA:24801]
  L-valine + 2-oxoglutarate = 3-methyl-2-oxobutanoate + L-glutamate [RHEA:24813]
  L-leucine + 2-oxoglutarate = 4-methyl-2-oxopentanoate + L-glutamate [RHEA:18321]

Pathway: L-valine biosynthesis (amino-acid biosynthesis) in Caenibius tardaugens NBRC 16725.
